A KEGG organism pathway
Organism: Telmatherina bonti
Genes are placed on KEGG's reference pathway by orthology. The organism may not use every step.
Only part of this genome's gene assignments is listed here.

Reactions:
L-Methionine => S-Adenosyl-L-methionine. Orthophosphate + Diphosphate + S-Adenosyl-L-methionine <=> ATP + L-Methionine + H2O (R00177, EC 2.5.1.6). Catalysed by S-adenosylmethionine synthetase: mat2b (306761839), mat1a (306762426), mat2ab (306764615), mat2aa (306768255), mat2al (306768676), LOC306771837 (306771837).

Name of this pathway: Biosynthesis of various plant secondary metabolites - Telmatherina bonti
KEGG pathway tbt00999
Class: Metabolism > Biosynthesis of other secondary metabolites
